MapMan bin: Phytohormone action > signalling peptides > NCRP (non-cysteine-rich-peptide) category > IDL-peptide activity > IDA/IDL-precursor polypeptide
Species: Triticum aestivum
Database: MapMan bin assignment (PLAZA 5.0)
Identifier: 11.10.1.5.1
Parent bin: Phytohormone action > signalling peptides > NCRP (non-cysteine-rich-peptide) category > IDL-peptide activity

Genes assigned to this bin (3):
- LOC123041390 (protein IDA)
- LOC123049378 (protein IDA)
- LOC123185479 (uncharacterized LOC123185479)
